One subsystem of AGORA2 Pseudoxanthomonas mexicana CCH9 G4, a genome-scale metabolic model of Pseudoxanthomonas mexicana CCH9 G4, version 2.01: 8 reactions and 7 genes.
Reactions are grouped by the subsystem they have in other AGORA2 strains.

1. 1,4-beta-D-Glucan glucohydrolase, EC 3.2.1.21
   cellobiose + H2O => 2 D-glucose  (cytoplasm)
   Genes: AX730_RS14285 or AX730_RS13615

2. beta-glucosidase (methyl-alpha-D-glucoside), EC 3.2.1.21
   H2O + alpha-Methyl-D-glucoside <=> D-glucose + methanol  (cytoplasm)
   Genes: AX730_RS14285 or AX730_RS13615

3. beta-glucosidase, EC 3.2.1.21
   H2O + beta-Methylglucoside <=> D-glucose + methanol  (cytoplasm)
   Genes: AX730_RS13615 or AX730_RS14285

4. Maltose phosphorylase, EC 2.4.1.8
   Maltose + phosphate <=> beta D-Glucose 1-phosphate + D-glucose  (cytoplasm)
   Genes: AX730_RS12610 and AX730_RS12610

5. alpha,alpha-Trehalose:orthophosphate beta-D-glucosyltransferase, EC 2.4.1.64
   phosphate + Trehalose <=> beta D-Glucose 1-phosphate + D-glucose  (cytoplasm)
   Genes: AX730_RS12610 and AX730_RS12610

6. Alpha-Glucosidase, EC 3.2.1.20
   H2O + Maltose => 2 D-glucose  (cytoplasm)
   Genes: AX730_RS02120 or AX730_RS09210 or AX730_RS02385

7. maltose-6-phosphate hydrolase, EC 3.2.1.122
   H2O + Maltose 6-phosphate => D-Glucose 6-phosphate + D-glucose  (cytoplasm)

8. alpha,alpha-trehalose-phosphate synthase (UDP-forming), EC 2.4.1.15
   D-Glucose 6-phosphate + UDPglucose => H+ + alpha,alpha-Trehalose 6-phosphate + UDP  (cytoplasm)
   Genes: AX730_RS11590

Genes: AX730_RS14285, AX730_RS13615, AX730_RS02120, AX730_RS09210, AX730_RS02385, AX730_RS12610, AX730_RS11590

Subsystem: Starch and sucrose metabolism